# Benzoate degradation - Xanthomonas euroxanthea
KEGG pathway xeu00362
Organism: Xanthomonas euroxanthea (Prokaryotes > Bacteria > other Gammaproteobacteria > Xanthomonas)
Projected from a reference pathway through KEGG orthologs, so not all of it need apply to this organism.
Class: Metabolism > Xenobiotics biodegradation and metabolism

## Reactions
  2-Oxo-2,3-dihydrofuran-5-acetate => 3-Oxoadipate. 2-Oxo-2,3-dihydrofuran-5-acetate + H2O <=> 3-Oxoadipate (R02991, EC 3.1.1.24). Catalysed by 3-oxoadipate enol-lactonase: pcaD (XSP_000380).
  2-Hydroxy-2,4-pentadienoate => 4-Hydroxy-2-oxopentanoate. 2-Hydroxy-2,4-pentadienoate + H2O <=> 4-Hydroxy-2-oxopentanoate (R02601, EC 4.2.1.80). Catalysed by 2-keto-4-pentenoate hydratase: XSP_000163.
  3-Oxoadipyl-CoA => Succinyl-CoA + Acetyl-CoA. Succinyl-CoA + Acetyl-CoA <=> CoA + 3-Oxoadipyl-CoA (R00829, EC 2.3.1.16, 2.3.1.174). Catalysed by acetyl-CoA acyltransferase: XSP_002104; 3-oxoadipyl-CoA thiolase: pcaF (XSP_000376).
  3,4-Dihydroxybenzoate => 3-Carboxy-cis,cis-muconate. 3,4-Dihydroxybenzoate + Oxygen <=> 3-Carboxy-cis,cis-muconate (R01631, EC 1.13.11.3). Catalysed by protocatechuate 3,4-dioxygenase, alpha subunit: pcaG (XSP_000378); protocatechuate 3,4-dioxygenase, beta subunit: pcaH (XSP_000377).
  3-Carboxy-cis,cis-muconate => 2-Carboxy-2,5-dihydro-5-oxofuran-2-acetate. 2-Carboxy-2,5-dihydro-5-oxofuran-2-acetate <=> 3-Carboxy-cis,cis-muconate (R03307, EC 5.5.1.2). Catalysed by 3-carboxy-cis,cis-muconate cycloisomerase: XSP_000379.
  2-Carboxy-2,5-dihydro-5-oxofuran-2-acetate <=> 2-Oxo-2,3-dihydrofuran-5-acetate. 2-Carboxy-2,5-dihydro-5-oxofuran-2-acetate <=> 2-Oxo-2,3-dihydrofuran-5-acetate + CO2 (R03470, EC 4.1.1.44). Catalysed by 4-carboxymuconolactone decarboxylase: pcaC (XSP_000381).
  Parapyruvate => Pyruvate. Parapyruvate <=> 2 Pyruvate (R00008, EC 4.1.3.17). Catalysed by 4-hydroxy-4-methyl-2-oxoglutarate aldolase: XSP_003900.
  4-Hydroxybenzoate <=> 3,4-Dihydroxybenzoate. 4-Hydroxybenzoate + Oxygen + NADPH + H+ <=> 3,4-Dihydroxybenzoate + NADP+ + H2O (R01298, EC 1.14.13.2). Catalysed by p-hydroxybenzoate 3-monooxygenase: pobA (XSP_000365).
  3-Hydroxypimeloyl-CoA => 3-Oxopimeloyl-CoA. 3-Hydroxypimeloyl-CoA + NAD+ <=> 3-Oxopimeloyl-CoA + NADH + H+ (R05305, EC 1.1.1.35). Catalysed by 3-hydroxyacyl-CoA dehydrogenase / enoyl-CoA hydratase / 3-hydroxybutyryl-CoA epimerase: XSP_001349; 3-hydroxyacyl-CoA dehydrogenase: XSP_002105.
  3-Oxopimeloyl-CoA => Glutaryl-CoA. 3-Oxopimeloyl-CoA + CoA <=> Glutaryl-CoA + Acetyl-CoA (R05586, EC 2.3.1.16). Catalysed by acetyl-CoA acyltransferase: XSP_002104.
  Glutaryl-CoA => Crotonoyl-CoA. Glutaryl-CoA + Electron-transferring flavoprotein <=> Crotonoyl-CoA + Reduced electron-transferring flavoprotein + CO2 (R02488, EC 1.3.8.6). Catalysed by glutaryl-CoA dehydrogenase: XSP_001509.
  Crotonoyl-CoA => (S)-3-Hydroxybutanoyl-CoA. (S)-3-Hydroxybutanoyl-CoA <=> Crotonoyl-CoA + H2O (R03026, EC 4.2.1.17). Catalysed by 3-hydroxyacyl-CoA dehydrogenase / enoyl-CoA hydratase / 3-hydroxybutyryl-CoA epimerase: XSP_001349.
  Acetoacetyl-CoA => Acetyl-CoA. 2 Acetyl-CoA <=> CoA + Acetoacetyl-CoA (R00238, EC 2.3.1.16, 2.3.1.9). Catalysed by acetyl-CoA C-acetyltransferase: XSP_000214, XSP_001380; acetyl-CoA acyltransferase: XSP_002104.
  (1E)-4-Oxobut-1-ene-1,2,4-tricarboxylate => 4-Carboxy-4-hydroxy-2-oxoadipate. 4-Carboxy-4-hydroxy-2-oxoadipate <=> (1E)-4-Oxobut-1-ene-1,2,4-tricarboxylate + H2O (R04478, EC 4.2.1.83). Catalysed by 4-oxalmesaconate hydratase: XSP_003902.
  4-Carboxy-4-hydroxy-2-oxoadipate <=> Oxaloacetate + Pyruvate (R00350, EC 4.1.3.17). Catalysed by 4-hydroxy-4-methyl-2-oxoglutarate aldolase: XSP_003900.
  (1E)-4-Oxobut-1-ene-1,2,4-tricarboxylate <=> (1E,3E)-4-Hydroxybuta-1,3-diene-1,2,4-tricarboxylate (R07839, EC 5.3.2.8). Catalysed by 4-oxalomesaconate tautomerase: XSP_003901.

## Compounds on the reference map, across all species
Pyruvate; Acetyl-CoA; Oxaloacetate; Acetaldehyde; Catechol; Succinyl-CoA; Phenol; 4-Hydroxybenzoate; Benzoate; 2,3-Dihydroxybenzoate; 3,4-Dihydroxybenzoate; Acetoacetyl-CoA; Benzoyl-CoA; Glutaryl-CoA; Hydroquinone; 3-Hydroxybenzoate; 2-Hydroxy-2,4-pentadienoate; 2,5-Dihydroxybenzoate; 2-Hydroxymuconate semialdehyde; 3-Oxoadipate; Crotonoyl-CoA; Pimeloyl-CoA; (S)-3-Hydroxybutanoyl-CoA; 3-Carboxy-cis,cis-muconate; 2-Carboxy-2,5-dihydro-5-oxofuran-2-acetate; Benzene; Resorcinol; 2-Maleylacetate; 3-Oxoadipyl-CoA; Glutaconyl-1-CoA; cis,cis-Muconate; 2-Hydroxymuconate; 4-Methoxybenzoate; Benzene-1,2,4-triol; 4-Hydroxybenzoyl-CoA; gamma-Oxalocrotonate; 2-Oxo-2,3-dihydrofuran-5-acetate; 4-Hydroxy-2-oxopentanoate; 2-Pyrone-4,6-dicarboxylate; 3-Hydroxy-cis,cis-muconate; 4-Oxocyclohexanecarboxylate; cis-1,2-Dihydrobenzene-1,2-diol; 4-Carboxy-4-hydroxy-2-oxoadipate; (1E,3E)-4-Hydroxybuta-1,3-diene-1,2,4-tricarboxylate; trans-4-Hydroxycyclohexanecarboxylate; (1E)-4-Oxobut-1-ene-1,2,4-tricarboxylate; 3-Carboxy-2-hydroxymuconate semialdehyde; 4-Carboxy-2-hydroxymuconate semialdehyde; 3-Carboxy-2,5-dihydro-5-oxofuran-2-acetate; 2-Hydroxy-2-hydropyrone-4,6-dicarboxylate; Parapyruvate; 4-Methylene-2-oxoglutarate; (1R,6S)-1,6-Dihydroxycyclohexa-2,4-diene-1-carboxylate; Cyclohexa-1,5-diene-1-carbonyl-CoA; 2-Aminobenzenesulfonate; 3-Sulfocatechol; 3-Hydroxypimeloyl-CoA; 3-Oxopimeloyl-CoA; 6-Carboxyhex-2-enoyl-CoA; 6-Hydroxycyclohex-1-ene-1-carbonyl-CoA; Cyclohexa-2,5-diene-1-carbonyl-CoA; Cyclohexa-1,4-diene-1-carbonyl-CoA; Cyclohex-1-ene-1-carbonyl-CoA; 2-Hydroxycyclohexane-1-carbonyl-CoA; 2-Oxocyclohexane-1-carbonyl-CoA; 6-Oxocyclohex-1-ene-1-carbonyl-CoA; Cyclohexane-1-carboxylate; Cyclohexane-1-carbonyl-CoA; 5-Carboxy-2-pentenoyl-CoA; (S)-5-Oxo-2,5-dihydrofuran-2-acetate; 3,4-Didehydroadipyl-CoA; 3,4-Didehydroadipyl-CoA semialdehyde; 2,3-Epoxy-2,3-dihydrobenzoyl-CoA; 2,6-Dihydroxybenzoate; cis-4-Hydroxycyclohexane-1-carboxylate; 4-Oxocyclohex-2-ene-1-carboxylate; 4-Oxocyclohex-2,5-dienecarboxylate

## Related pathways
  Glycolysis / Gluconeogenesis; Citrate cycle (TCA cycle); Tyrosine metabolism; Phenylalanine metabolism; Chlorocyclohexane and chlorobenzene degradation; Aminobenzoate degradation; Folate biosynthesis
